# Galactose metabolism - Geothrix oryzae
KEGG pathway gex00052
Organism: Geothrix oryzae (Prokaryotes > Bacteria > Acidobacteriota > Geothrix)
The steps and any description are KEGG's general ones. This genome's genes are matched to them by orthology.
Only part of this genome's gene assignments is listed here.
Class: Metabolism > Carbohydrate metabolism

[Reactions]
D-Tagatose 6-phosphate <=> D-Tagatose 1,6-bisphosphate. D-Tagatose 6-phosphate + ATP <=> D-Tagatose 1,6-bisphosphate + ADP (R03236, EC 2.7.1.11). Catalysed by 6-phosphofructokinase 1: pfkA (GETHOR_03750).
D-Tagatose 6-phosphate <=> D-Tagatose 1,6-bisphosphate. CTP + D-Tagatose 6-phosphate <=> CDP + D-Tagatose 1,6-bisphosphate (R03237, EC 2.7.1.11). Catalysed by 6-phosphofructokinase 1: pfkA.
D-Tagatose 6-phosphate <=> D-Tagatose 1,6-bisphosphate. UTP + D-Tagatose 6-phosphate <=> UDP + D-Tagatose 1,6-bisphosphate (R03238, EC 2.7.1.11). Catalysed by 6-phosphofructokinase 1: pfkA.
D-Tagatose 6-phosphate <=> D-Tagatose 1,6-bisphosphate. ITP + D-Tagatose 6-phosphate <=> IDP + D-Tagatose 1,6-bisphosphate (R03239, EC 2.7.1.11). Catalysed by 6-phosphofructokinase 1: pfkA.
D-Glucose 1-phosphate <=> UDP-glucose. UTP + D-Glucose 1-phosphate <=> Diphosphate + UDP-glucose (R00289, EC 2.7.7.9). Catalysed by UTP--glucose-1-phosphate uridylyltransferase: GETHOR_27950.
D-Glucose 1-phosphate <=> alpha-D-Glucose 6-phosphate (R00959, EC 5.4.2.2). Catalysed by phosphoglucomutase: manB (GETHOR_17650).
